A KEGG organism pathway
Organism: Anopheles darlingi (American malaria mosquito) (Eukaryotes > Animals > Insects > Diptera)
Projected from a reference pathway through KEGG orthologs, so not all of it need apply to this organism.
Only part of this genome's gene assignments is listed here.

Reactions:
- (1R,2S)-Naphthalene 1,2-oxide => (1R)-Hydroxy-(2R)-glutathionyl-1,2-dihydronaphthalene. (1R,2S)-Naphthalene 1,2-oxide + Glutathione <=> (1R)-Hydroxy-(2R)-glutathionyl-1,2-dihydronaphthalene (R07002, EC 2.5.1.18). Catalysed by prostaglandin-H2 D-isomerase / glutathione transferase: GstS1 (125956455).
- (1S,2R)-Naphthalene 1,2-oxide => (1R)-Glutathionyl-(2R)-hydroxy-1,2-dihydronaphthalene. (1S,2R)-Naphthalene 1,2-oxide + Glutathione <=> (1R)-Glutathionyl-(2R)-hydroxy-1,2-dihydronaphthalene (R07003, EC 2.5.1.18). Catalysed by prostaglandin-H2 D-isomerase / glutathione transferase: GstS1.
- (1S,2R)-Naphthalene 1,2-oxide => (1S)-Hydroxy-(2S)-glutathionyl-1,2-dihydronaphthalene. (1S,2R)-Naphthalene 1,2-oxide + Glutathione <=> (1S)-Hydroxy-(2S)-glutathionyl-1,2-dihydronaphthalene (R07004, EC 2.5.1.18). Catalysed by prostaglandin-H2 D-isomerase / glutathione transferase: GstS1.
- 1-Nitronaphthalene-7,8-oxide => 1-Nitro-7-hydroxy-8-glutathionyl-7,8-dihydronaphthalene. 1-Nitronaphthalene-7,8-oxide + Glutathione <=> 1-Nitro-7-hydroxy-8-glutathionyl-7,8-dihydronaphthalene (R07023, EC 2.5.1.18). Catalysed by prostaglandin-H2 D-isomerase / glutathione transferase: GstS1.
- 1-Nitronaphthalene-7,8-oxide => 1-Nitro-7-glutathionyl-8-hydroxy-7,8-dihydronaphthalene. 1-Nitronaphthalene-7,8-oxide + Glutathione <=> 1-Nitro-7-glutathionyl-8-hydroxy-7,8-dihydronaphthalene (R07024, EC 2.5.1.18). Catalysed by prostaglandin-H2 D-isomerase / glutathione transferase: GstS1.
- 1-Nitronaphthalene-5,6-oxide => 1-Nitro-5-hydroxy-6-glutathionyl-5,6-dihydronaphthalene. 1-Nitronaphthalene-5,6-oxide + Glutathione <=> 1-Nitro-5-hydroxy-6-glutathionyl-5,6-dihydronaphthalene (R07025, EC 2.5.1.18). Catalysed by prostaglandin-H2 D-isomerase / glutathione transferase: GstS1.
- 1-Nitronaphthalene-5,6-oxide => 1-Nitro-5-glutathionyl-6-hydroxy-5,6-dihydronaphthalene. 1-Nitronaphthalene-5,6-oxide + Glutathione <=> 1-Nitro-5-glutathionyl-6-hydroxy-5,6-dihydronaphthalene (R07026, EC 2.5.1.18). Catalysed by prostaglandin-H2 D-isomerase / glutathione transferase: GstS1.
- Bromobenzene-3,4-oxide => 3,4-Dihydro-3-hydroxy-4-S-glutathionyl bromobenzene. Bromobenzene-3,4-oxide + Glutathione <=> 3,4-Dihydro-3-hydroxy-4-S-glutathionyl bromobenzene (R07069, EC 2.5.1.18). Catalysed by prostaglandin-H2 D-isomerase / glutathione transferase: GstS1.
- Bromobenzene-2,3-oxide => 2,3-Dihydro-2-S-glutathionyl-3-hydroxy bromobenzene. Bromobenzene-2,3-oxide + Glutathione <=> 2,3-Dihydro-2-S-glutathionyl-3-hydroxy bromobenzene (R07070, EC 2.5.1.18). Catalysed by prostaglandin-H2 D-isomerase / glutathione transferase: GstS1.
- Benzo[a]pyrene-7,8-dihydrodiol => 7,8-Dihydro-7-hydroxy-8-S-glutathionyl-benzo[a]pyrene. Benzo[a]pyrene-7,8-dihydrodiol + Glutathione <=> 7,8-Dihydro-7-hydroxy-8-S-glutathionyl-benzo[a]pyrene + H2O (R07084, EC 2.5.1.18). Catalysed by prostaglandin-H2 D-isomerase / glutathione transferase: GstS1.
- Benzo[a]pyrene-4,5-oxide => 4,5-Dihydro-4-hydroxy-5-S-glutathionyl-benzo[a]pyrene. Benzo[a]pyrene-4,5-oxide + Glutathione <=> 4,5-Dihydro-4-hydroxy-5-S-glutathionyl-benzo[a]pyrene (R07083, EC 2.5.1.18). Catalysed by prostaglandin-H2 D-isomerase / glutathione transferase: GstS1.
- 2,2-Dichloroacetaldehyde => S-(2,2-Dichloro-1-hydroxy)ethyl glutathione. 2,2-Dichloroacetaldehyde + Glutathione <=> S-(2,2-Dichloro-1-hydroxy)ethyl glutathione (R07091, EC 2.5.1.18). Catalysed by prostaglandin-H2 D-isomerase / glutathione transferase: GstS1.
- 1,1-Dichloroethylene epoxide => 2-(S-Glutathionyl)acetyl chloride. 1,1-Dichloroethylene epoxide + Glutathione <=> 2-(S-Glutathionyl)acetyl chloride + Hydrochloric acid (R07092, EC 2.5.1.18). Catalysed by prostaglandin-H2 D-isomerase / glutathione transferase: GstS1.
- 2-(S-Glutathionyl)acetyl chloride => 2-(S-Glutathionyl)acetyl glutathione. 2-(S-Glutathionyl)acetyl chloride + Glutathione <=> 2-(S-Glutathionyl)acetyl glutathione + Hydrochloric acid (R07094, EC 2.5.1.18). Catalysed by prostaglandin-H2 D-isomerase / glutathione transferase: GstS1.
- Chloroacetyl chloride => S-(2-Chloroacetyl)glutathione. Chloroacetyl chloride + Glutathione <=> S-(2-Chloroacetyl)glutathione + Hydrochloric acid (R07093, EC 2.5.1.18). Catalysed by prostaglandin-H2 D-isomerase / glutathione transferase: GstS1.
- Chloral hydrate => Trichloroacetate. Chloral hydrate + NAD+ <=> Trichloroacetate + NADH + H+ (R07104, EC 1.2.1.5). Catalysed by aldehyde dehydrogenase (NAD(P)+): Aldh-III (125957868).
- Chloral hydrate => Trichloroethanol. Chloral hydrate + NADH + H+ <=> Trichloroethanol + NAD+ + H2O (R07105, EC 1.1.1.1). Catalysed by S-(hydroxymethyl)glutathione dehydrogenase / alcohol dehydrogenase: Fdh (125954193).
- Trichloroethanol <=> Trichloroethanol glucuronide. Trichloroethanol + UDP-glucuronate <=> Trichloroethanol glucuronide + UDP (R07106, EC 2.4.1.17). Catalysed by glucuronosyltransferase: 125950146, 125952679.
- Trichloroethene => S-(1,2-Dichlorovinyl)glutathione. Trichloroethene + Glutathione <=> S-(1,2-Dichlorovinyl)glutathione + Hydrochloric acid (R07100, EC 2.5.1.18). Catalysed by prostaglandin-H2 D-isomerase / glutathione transferase: GstS1.
- 2-Bromoacetaldehyde => S-(Formylmethyl)glutathione. 2-Bromoacetaldehyde + Glutathione <=> S-(Formylmethyl)glutathione + Hydrobromic acid (R07116, EC 2.5.1.18). Catalysed by prostaglandin-H2 D-isomerase / glutathione transferase: GstS1.
- 1,2-Dibromoethane => Glutathione episulfonium ion. 1,2-Dibromoethane + Glutathione + H+ <=> Glutathione episulfonium ion + 2 Hydrobromic acid (R07113, EC 2.5.1.18). Catalysed by prostaglandin-H2 D-isomerase / glutathione transferase: GstS1.
- Aflatoxin B1-exo-8,9-epoxide => Aflatoxin B1exo-8,9-epoxide-GSH. Aflatoxin B1-exo-8,9-epoxide + Glutathione <=> Aflatoxin B1exo-8,9-epoxide-GSH (R09409, EC 2.5.1.18). Catalysed by prostaglandin-H2 D-isomerase / glutathione transferase: GstS1.
- Links 4-(Methylnitrosamino)-1-(3-pyridyl)-1-butanol and 4-(Methylnitrosamino)-1-(3-pyridyl)-1-butanol glucuronide. 4-(Methylnitrosamino)-1-(3-pyridyl)-1-butanol + UDP-glucuronate <=> 4-(Methylnitrosamino)-1-(3-pyridyl)-1-butanol glucuronide + UDP (R09426, EC 2.4.1.17). Catalysed by glucuronosyltransferase: 125950146, 125952679.
- Links 4-(Methylnitrosamino)-1-(3-pyridyl)-1-butanol and NNAL-N-glucuronide. 4-(Methylnitrosamino)-1-(3-pyridyl)-1-butanol + UDP-glucuronate <=> NNAL-N-glucuronide + UDP (R09427, EC 2.4.1.17). Catalysed by glucuronosyltransferase: 125950146, 125952679.

This pathway is Metabolism of xenobiotics by cytochrome P450 - Anopheles darlingi (American malaria mosquito).
KEGG pathway adar00980
Class: Metabolism > Xenobiotics biodegradation and metabolism
